AGORA2 Bacillus infantis NRRL B 14911: Butanoate metabolism
Organism: Bacillus infantis NRRL B 14911
8 reactions and 17 genes.

1. Acetyl-CoA:acetoacetyl-CoA transferase, reversible (ACACCTr), EC 2.8.3.8
   Acetoacetyl-CoA + Acetate <-> Acetoacetate + Acetyl-CoA  (cytosol)
   Genes: g.210869.CDS.3185 and g.210869.CDS.3200

2. (R)-3-Hydroxybutanoate:NAD+ oxidoreductase (BDH), EC 1.1.1.30
   (R)-3-hydroxybutyrate + NAD+ <-> Acetoacetate + H+ + NADH  (cytosol)
   Genes: g.210869.CDS.4858

3. Acetyl-CoA:butyrate-CoA transferase, reversible (BUTCTr), EC 2.8.3.8
   Acetate + Butanoyl-CoA <-> Acetyl-CoA + Butyrate  (cytosol)
   Genes: g.210869.CDS.3200 and g.210869.CDS.3185

4. Butyrate kinase, reversible (BUTKr), EC 2.7.2.7
   ATP + Butyrate <-> ADP + Butanoyl phosphate  (cytosol)
   Genes: g.210869.CDS.3114

5. Phosphate butyryltransferase (EC 2.3.1.19) (PBUTT)
   Butanoyl-CoA + phosphate <-> Butanoyl phosphate + CoA  (cytosol)
   Genes: g.210869.CDS.3162

6. acyl-CoA dehydrogenase (butanoyl-CoA) (ACOAD1), EC 1.3.8.1
   crotonoyl-CoA(4-) + H+ + NADH <-> Butanoyl-CoA + NAD+  (cytosol)
   Genes: g.210869.CDS.4106 or g.210869.CDS.1681 or g.210869.CDS.3988 or g.210869.CDS.3826 or g.210869.CDS.4764 or g.210869.CDS.1903 or g.210869.CDS.2159

7. Hydroxymethylglutaryl-CoA lyase (HMGL), EC 4.1.3.4
   Hydroxymethylglutaryl-CoA -> Acetoacetate + Acetyl-CoA  (cytosol)
   Genes: g.210869.CDS.3682

8. acetoacetyl-CoA reductase reversible (PHPB2i)
   Acetoacetyl-CoA + H+ + NADPH -> (S)-3-hydroxybutanoyl-CoA(4-) + NADP+  (cytosol)
   Genes: (g.210869.CDS.1152 or g.210869.CDS.4860 or g.210869.CDS.949 or g.210869.CDS.2525) or (g.210869.CDS.2525 or g.210869.CDS.949 or g.210869.CDS.4860 or g.210869.CDS.1152)